Organism: Paraburkholderia piptadeniae. Proteins placed by automatic annotation (unreviewed entries).

Sub-pathway: phosphatidylethanolamine from CDP-diacylglycerol
Step 2 of 2: phosphatidylserine decarboxylase (EC 4.1.1.65). Genes: psd (BN2476_130048, A0A1N7RRC5)
  a 1,2-diacyl-sn-glycero-3-phospho-L-serine + H(+) = a 1,2-diacyl-sn-glycero-3-phosphoethanolamine + CO2 [RHEA:20828]

Pathway: phosphatidylethanolamine biosynthesis (phospholipid metabolism) in Paraburkholderia piptadeniae.
